phaeogem Ectocarpus subulatus: glyoxylate cycle
Organism: Ectocarpus subulatus
4 reactions and 15 genes.

- D-threo-isocitrate <=> glyoxylate + succinate in the cytosol. ICL, encoded by (EsuBft1312_3) or (EsuBft5191_2 and EsuBft717_11) or (EsuBft193_21) or (EsuBft717_11) or (EsuBft493_14).
- acetyl-CoA + H2O + glyoxylate => H+ + (S)-malate + coenzyme A in the cytosol. L-Malate glyoxylate-lyase (CoA-acetylating), encoded by (EsuBft193_21) or (EsuBft193_22) or (EsuBft5191_2).
- (S)-malate + NAD+ <=> oxaloacetate + NADH + H+ in the cytosol. (S)-malate:NAD+ oxidoreductase, encoded by (EsuBft574_6) or (EsuBft626_7) or (EsuBft492_7) or (EsuBft974_6) or (EsuBft651_10) or (EsuBft626_5) or (EsuBft651_10 and EsuBft626_7) or (EsuBft206_15).
- acetyl-CoA + H2O + oxaloacetate => citrate + coenzyme A + H+ in the cytosol. Citrate oxaloacetate-lyase ((pro-3S)-CH2COO- -> acetyl-CoA), encoded by (EsuBft5382_2) or (EsuBft204_31).

Genes: EsuBft5382_2, EsuBft204_31, EsuBft1312_3, EsuBft5191_2, EsuBft717_11, EsuBft193_21, EsuBft493_14, EsuBft574_6, EsuBft626_7, EsuBft492_7, EsuBft974_6, EsuBft651_10, EsuBft626_5, EsuBft206_15, EsuBft193_22